# Peptidoglycan biosynthesis - Acetivibrio clariflavus
KEGG pathway ccl00550
Organism: Acetivibrio clariflavus (Prokaryotes > Bacteria > Clostridia > Acetivibrio)
Genes are placed on KEGG's reference pathway by orthology. The organism may not use every step.
Class: Metabolism > Glycan biosynthesis and metabolism

## Reactions
* UDP-N-acetyl-alpha-D-glucosamine => UDP-N-acetyl-3-(1-carboxyvinyl)-D-glucosamine. Phosphoenolpyruvate + UDP-N-acetyl-alpha-D-glucosamine <=> UDP-N-acetyl-3-(1-carboxyvinyl)-D-glucosamine + Orthophosphate (R00660, EC 2.5.1.7). Catalysed by UDP-N-acetylglucosamine 1-carboxyvinyltransferase: Clocl_0307, Clocl_4170.
* UDP-N-acetyl-3-(1-carboxyvinyl)-D-glucosamine => UDP-N-acetylmuramate. UDP-N-acetylmuramate + NAD+ <=> UDP-N-acetyl-3-(1-carboxyvinyl)-D-glucosamine + NADH + H+ (R03191, EC 1.3.1.98). Catalysed by UDP-N-acetylmuramate dehydrogenase: Clocl_1133.
* UDP-N-acetylmuramate => UDP-N-acetylmuramoyl-L-alanine. ATP + UDP-N-acetylmuramate + L-Alanine <=> ADP + Orthophosphate + UDP-N-acetylmuramoyl-L-alanine (R03193, EC 6.3.2.8). Catalysed by UDP-N-acetylmuramate--alanine ligase: Clocl_0319.
* UDP-N-acetylmuramoyl-L-alanine => UDP-N-acetylmuramoyl-L-alanyl-D-glutamate. ATP + UDP-N-acetylmuramoyl-L-alanine + D-Glutamate <=> ADP + Orthophosphate + UDP-N-acetylmuramoyl-L-alanyl-D-glutamate (R02783, EC 6.3.2.9). Catalysed by UDP-N-acetylmuramoylalanine--D-glutamate ligase: Clocl_1676.
* UDP-N-acetylmuramoyl-L-alanyl-gamma-D-glutamyl-L-lysine + D-Alanyl-D-alanine => UDPMurNAc(oyl-L-Ala-D-gamma-Glu-L-Lys-D-Ala-D-Ala). ATP + UDP-N-acetylmuramoyl-L-alanyl-gamma-D-glutamyl-L-lysine + D-Alanyl-D-alanine <=> ADP + Orthophosphate + UDPMurNAc(oyl-L-Ala-D-gamma-Glu-L-Lys-D-Ala-D-Ala) (R04573, EC 6.3.2.10). Catalysed by UDP-N-acetylmuramoyl-tripeptide--D-alanyl-D-alanine ligase: Clocl_2423.
* UDPMurNAc(oyl-L-Ala-D-gamma-Glu-L-Lys-D-Ala-D-Ala) + di-trans,poly-cis-Undecaprenyl phosphate => MurAc(oyl-L-Ala-D-gamma-Glu-L-Lys-D-Ala-D-Ala)-diphospho-undecaprenol. UDPMurNAc(oyl-L-Ala-D-gamma-Glu-L-Lys-D-Ala-D-Ala) + di-trans,poly-cis-Undecaprenyl phosphate <=> UMP + MurAc(oyl-L-Ala-D-gamma-Glu-L-Lys-D-Ala-D-Ala)-diphospho-undecaprenol (R05629, EC 2.7.8.13). Catalysed by phospho-N-acetylmuramoyl-pentapeptide-transferase: Clocl_2422.
* MurAc(oyl-L-Ala-D-gamma-Glu-L-Lys-D-Ala-D-Ala)-diphospho-undecaprenol => Undecaprenyl-diphospho-N-acetylmuramoyl-(N-acetylglucosamine)-L-alanyl-gamma-D-glutamyl-L-lysyl-D-alanyl-D-alanine. MurAc(oyl-L-Ala-D-gamma-Glu-L-Lys-D-Ala-D-Ala)-diphospho-undecaprenol + UDP-N-acetyl-alpha-D-glucosamine <=> Undecaprenyl-diphospho-N-acetylmuramoyl-(N-acetylglucosamine)-L-alanyl-gamma-D-glutamyl-L-lysyl-D-alanyl-D-alanine + UDP (R05662, EC 2.4.1.227). Catalysed by UDP-N-acetylglucosamine--N-acetylmuramyl-(pentapeptide) pyrophosphoryl-undecaprenol N-acetylglucosamine transferase: Clocl_2420.
* Undecaprenyl-diphospho-N-acetylmuramoyl-(N-acetylglucosamine)-L-alanyl-gamma-D-glutamyl-L-lysyl-D-alanyl-D-alanine => Undecaprenyl-diphospho-N-acetylmuramoyl-(N-acetylglucosamine)-L-alanyl-D-isoglutaminyl-L-lysyl-D-alanyl-D-alanine. ATP + Undecaprenyl-diphospho-N-acetylmuramoyl-(N-acetylglucosamine)-L-alanyl-gamma-D-glutamyl-L-lysyl-D-alanyl-D-alanine + Ammonia <=> ADP + Orthophosphate + Undecaprenyl-diphospho-N-acetylmuramoyl-(N-acetylglucosamine)-L-alanyl-D-isoglutaminyl-L-lysyl-D-alanyl-D-alanine (R05030, EC 6.3.5.13). Catalysed by lipid II isoglutaminyl synthase (glutamine-hydrolysing): Clocl_2193; lipid II isoglutaminyl synthase (glutamine-hydrolysing): Clocl_2192.
* UDP-N-acetylmuramoyl-L-alanyl-D-glutamate => UDP-N-acetylmuramoyl-L-alanyl-gamma-D-glutamyl-meso-2,6-diaminopimelate. ATP + UDP-N-acetylmuramoyl-L-alanyl-D-glutamate + meso-2,6-Diaminoheptanedioate <=> ADP + Orthophosphate + UDP-N-acetylmuramoyl-L-alanyl-gamma-D-glutamyl-meso-2,6-diaminopimelate (R02788, EC 6.3.2.13). Catalysed by UDP-N-acetylmuramoyl-L-alanyl-D-glutamate--2,6-diaminopimelate ligase: Clocl_2424.
* UDP-N-acetylmuramoyl-L-alanyl-gamma-D-glutamyl-meso-2,6-diaminopimelate + D-Alanyl-D-alanine => UDP-N-acetylmuramoyl-L-alanyl-D-glutamyl-6-carboxy-L-lysyl-D-alanyl-D-alanine. ATP + UDP-N-acetylmuramoyl-L-alanyl-gamma-D-glutamyl-meso-2,6-diaminopimelate + D-Alanyl-D-alanine <=> ADP + Orthophosphate + UDP-N-acetylmuramoyl-L-alanyl-D-glutamyl-6-carboxy-L-lysyl-D-alanyl-D-alanine (R04617, EC 6.3.2.10). Catalysed by UDP-N-acetylmuramoyl-tripeptide--D-alanyl-D-alanine ligase: Clocl_2423.
* UDP-N-acetylmuramoyl-L-alanyl-D-glutamyl-6-carboxy-L-lysyl-D-alanyl-D-alanine + di-trans,poly-cis-Undecaprenyl phosphate => Undecaprenyl-diphospho-N-acetylmuramoyl-L-alanyl-D-glutamyl-meso-2,6-diaminopimeloyl-D-alanyl-D-alanine. UDP-N-acetylmuramoyl-L-alanyl-D-glutamyl-6-carboxy-L-lysyl-D-alanyl-D-alanine + di-trans,poly-cis-Undecaprenyl phosphate <=> UMP + Undecaprenyl-diphospho-N-acetylmuramoyl-L-alanyl-D-glutamyl-meso-2,6-diaminopimeloyl-D-alanyl-D-alanine (R05630, EC 2.7.8.13). Catalysed by phospho-N-acetylmuramoyl-pentapeptide-transferase: Clocl_2422.
* Undecaprenyl-diphospho-N-acetylmuramoyl-L-alanyl-D-glutamyl-meso-2,6-diaminopimeloyl-D-alanyl-D-alanine => Undecaprenyl-diphospho-N-acetylmuramoyl-(N-acetylglucosamine)-L-alanyl-D-glutamyl-meso-2,6-diaminopimeloyl-D-alanyl-D-alanine. Undecaprenyl-diphospho-N-acetylmuramoyl-L-alanyl-D-glutamyl-meso-2,6-diaminopimeloyl-D-alanyl-D-alanine + UDP-N-acetyl-alpha-D-glucosamine <=> Undecaprenyl-diphospho-N-acetylmuramoyl-(N-acetylglucosamine)-L-alanyl-D-glutamyl-meso-2,6-diaminopimeloyl-D-alanyl-D-alanine + UDP (R05032, EC 2.4.1.227). Catalysed by UDP-N-acetylglucosamine--N-acetylmuramyl-(pentapeptide) pyrophosphoryl-undecaprenol N-acetylglucosamine transferase: Clocl_2420.
* UDP-N-acetyl-3-(1-carboxyvinyl)-D-glucosamine => UDP-N-acetylmuramate. UDP-N-acetylmuramate + NADP+ <=> UDP-N-acetyl-3-(1-carboxyvinyl)-D-glucosamine + NADPH + H+ (R03192, EC 1.3.1.98). Catalysed by UDP-N-acetylmuramate dehydrogenase: Clocl_1133.
* D-Alanine <=> D-Alanyl-D-alanine. ATP + 2 D-Alanine <=> ADP + Orthophosphate + D-Alanyl-D-alanine (R01150, EC 6.3.2.4). Catalysed by D-alanine-D-alanine ligase: Clocl_0623, Clocl_2750.
* trans,trans-Farnesyl diphosphate => di-trans,poly-cis-Undecaprenyl diphosphate. trans,trans-Farnesyl diphosphate + 8 Isopentenyl diphosphate <=> di-trans,poly-cis-Undecaprenyl diphosphate + 8 Diphosphate (R06447, EC 2.5.1.31). Catalysed by undecaprenyl diphosphate synthase: Clocl_2462.
* di-trans,poly-cis-Undecaprenyl diphosphate => di-trans,poly-cis-Undecaprenyl phosphate. di-trans,poly-cis-Undecaprenyl diphosphate + H2O <=> di-trans,poly-cis-Undecaprenyl phosphate + Orthophosphate (R05627, EC 3.6.1.27). Catalysed by undecaprenyl-diphosphatase: Clocl_3365.

## Other genes on the map
* Clocl_3816: penicillin-binding protein, 1A family [K05366; EC 2.4.99.28, 3.4.16.4]
* Clocl_2421: cell division protein FtsW [K03588; EC 2.4.99.28]
* Clocl_3309: bacterial cell division membrane protein [K03588; EC 2.4.99.28]
* Clocl_2429: rod shape-determining protein RodA [K05837; EC 2.4.99.28]
* Clocl_1115: penicillin-binding protein 2 [K05515; EC 3.4.16.4]
* Clocl_2472: cell division protein FtsI/penicillin-binding protein 2 [K05515; EC 3.4.16.4]
* Clocl_2425: cell division protein FtsI/penicillin-binding protein 2 [K08384]
* Clocl_3308: cell division protein FtsI/penicillin-binding protein 2 [K05364]
* Clocl_1057: D-alanyl-D-alanine carboxypeptidase [K07258; EC 3.4.16.4]
* Clocl_1470: D-alanyl-D-alanine carboxypeptidase [K07258; EC 3.4.16.4]
* Clocl_2042: D-alanyl-D-alanine carboxypeptidase [K07258; EC 3.4.16.4]
* Clocl_2858: D-alanyl-D-alanine carboxypeptidase [K07258; EC 3.4.16.4]
* Clocl_2993: D-alanyl-D-alanine carboxypeptidase [K07258; EC 3.4.16.4]
* Clocl_3042: D-alanyl-D-alanine carboxypeptidase [K07258; EC 3.4.16.4]
